Tricarboxylic acid cycle in Rubellimicrobium roseum

Class: Carbohydrate metabolism. Proteins placed by automatic annotation (unreviewed entries).

Sub-pathway: isocitrate from oxaloacetate
Step 1 of 2: citrate synthase (unknown stereospecificity) (EC 2.3.3.16); citrate (Si)-synthase (EC 2.3.3.1). Genes: FHG71_05730 (A0A5C4NGY8)
  oxaloacetate + acetyl-CoA + H2O = citrate + CoA + H(+) [RHEA:16845]
Step 2 of 2: aconitate hydratase (EC 4.2.1.3); 2-methylisocitrate dehydratase (EC 4.2.1.99). Genes: acnA (FHG71_06255, A0A5C4NFA2)
  citrate = D-threo-isocitrate [RHEA:10336]
  (2S,3R)-3-hydroxybutane-1,2,3-tricarboxylate = 2-methyl-cis-aconitate + H2O [RHEA:17941]

Sub-pathway: succinate from succinyl-CoA (ligase route)
Step 1 of 1: succinate--CoA ligase (ADP-forming) (EC 6.2.1.5); succinate--CoA ligase (GDP-forming) (EC 6.2.1.4). Genes: sucD (FHG71_06995, A0A5C4NIZ6)
  succinate + ATP + CoA = succinyl-CoA + ADP + phosphate [RHEA:17661]
  GTP + succinate + CoA = succinyl-CoA + GDP + phosphate [RHEA:22120]
Step 1 of 1: succinate--CoA ligase (ADP-forming) (EC 6.2.1.5); succinate--CoA ligase (GDP-forming) (EC 6.2.1.4); malate--CoA ligase (EC 6.2.1.9). Genes: sucC (FHG71_06990, A0A5C4NGP3)
  succinate + ATP + CoA = succinyl-CoA + ADP + phosphate [RHEA:17661]
  GTP + succinate + CoA = succinyl-CoA + GDP + phosphate [RHEA:22120]
  (S)-malate + ATP + CoA = (S)-malyl-CoA + ADP + phosphate [RHEA:26193]

Sub-pathway: fumarate from succinate (eukaryal route)
Step 1 of 1: succinate dehydrogenase (EC 1.3.5.1). Genes: FHG71_13310 (A0A5C4NAT1), FHG71_13295 (A0A5C4NFB8)
  a quinone + succinate = fumarate + a quinol [RHEA:40523]

Sub-pathway: (S)-malate from fumarate
Step 1 of 1: fumarate hydratase (EC 4.2.1.2). Genes: fumC (FHG71_07925, A0A5C4NCU2)
  (S)-malate = fumarate + H2O [RHEA:12460]

Not placed at a step:
Other members. Genes: sdhD (FHG71_13315, A0A5C4N974)
